Pathway: Fructose and mannose metabolism - Vibrio tubiashii
KEGG pathway vtu00051
Organism: Vibrio tubiashii (Prokaryotes > Bacteria > other Gammaproteobacteria > Vibrio)
Projected from a reference pathway through KEGG orthologs, so not all of it need apply to this organism.
Only part of this genome's gene assignments is listed here.
Class: Metabolism > Carbohydrate metabolism

GDP-Man biosynthesis, Fru-6P => GDP-Man (module M01000, partly present):
Step 1: D-Fructose 6-phosphate <=> D-Mannose 6-phosphate. D-Mannose 6-phosphate <=> D-Fructose 6-phosphate (R00772, EC 5.3.1.8). Catalysed by mannose-6-phosphate isomerase: IX91_03690, IX91_05690, IX91_16220.
Step 2: D-Mannose 6-phosphate <=> D-Mannose 1-phosphate (R01818, EC 5.4.2.8). Catalysed by phosphomannomutase: IX91_22355.
Step 3: D-Mannose 1-phosphate => GDP-mannose. Reaction R00885.

Further reactions:
  D-Fructose => D-Fructose 6-phosphate. ATP + D-Fructose <=> ADP + D-Fructose 6-phosphate (R00760, EC 2.7.1.4). Catalysed by fructokinase: IX91_06490.
  D-Fructose 6-phosphate => D-Fructose 1,6-bisphosphate. ATP + D-Fructose 6-phosphate <=> ADP + D-Fructose 1,6-bisphosphate (R00756, EC 2.7.1.11). Catalysed by 6-phosphofructokinase 1: IX91_14095.
  D-Fructose 1,6-bisphosphate => D-Fructose 6-phosphate. D-Fructose 1,6-bisphosphate + H2O <=> D-Fructose 6-phosphate + Orthophosphate (R00762, EC 3.1.3.11). Catalysed by fructose-1,6-bisphosphatase II: IX91_14405; fructose-1,6-bisphosphatase I: IX91_13560.
  D-Fructose 1,6-bisphosphate <=> D-Glyceraldehyde 3-phosphate. D-Fructose 1,6-bisphosphate <=> Glycerone phosphate + D-Glyceraldehyde 3-phosphate (R01068, EC 4.1.2.13). Catalysed by fructose-bisphosphate aldolase, class II: IX91_01865.
  D-Glyceraldehyde 3-phosphate <=> Glycerone phosphate (R01015, EC 5.3.1.1). Catalysed by triosephosphate isomerase (TIM): IX91_14050.
  D-Fructose 1-phosphate <=> Glycerone phosphate + D-Glyceraldehyde (R02568, EC 4.1.2.13). Catalysed by fructose-bisphosphate aldolase, class II: IX91_01865.
  D-Fructose 1-phosphate => D-Fructose 1,6-bisphosphate. ATP + D-Fructose 1-phosphate <=> ADP + D-Fructose 1,6-bisphosphate (R13203, EC 2.7.1.56). Catalysed by 1-phosphofructokinase: fruK (IX91_19310).
  D-Fructose => D-Fructose 1-phosphate. Protein N(pi)-phospho-L-histidine + D-Fructose <=> Protein histidine + D-Fructose 1-phosphate (R03232, EC 2.7.1.202). Catalysed by fructose PTS system EIIA component: IX91_05685, IX91_16215; fructose PTS system EIIB component: IX91_05710; fructose PTS system EIIBC or EIIC component: IX91_16200, IX91_19305.
  D-Mannitol 1-phosphate <=> D-Fructose 6-phosphate. D-Mannitol 1-phosphate + NAD+ <=> D-Fructose 6-phosphate + NADH + H+ (R00758, EC 1.1.1.17). Catalysed by mannitol-1-phosphate 5-dehydrogenase: IX91_01935.
  Mannitol => D-Mannitol 1-phosphate. Protein N(pi)-phospho-L-histidine + Mannitol <=> Protein histidine + D-Mannitol 1-phosphate (R02704, EC 2.7.1.197). Catalysed by mannitol PTS system EIICBA or EIICB component: IX91_01940.
